Organism: Marinitenerispora sediminis. Proteins placed by automatic annotation (unreviewed entries).

Other members. Genes: pup (DEF24_24990, A0A368SYM3), pafA (DEF24_08315, A0A368T7C1), prcA (DEF24_08310, A0A368T7E6), prcB (DEF24_08305, A0A368T7J9)

Pathway: proteasomal Pup-dependent pathway (protein degradation) in Marinitenerispora sediminis.
